A pathway in Canis familiaris.


Also drawn, without a connecting line: Transcription factors / modulators (RORA, PPARG, RARA, NR2F1, MEF2D, NCOR2, CEBPB, NCOR1, SREBF1, MEF2A, NCOA1, NRIP1, CEBPD, MBNL1, PPARA, CEBPA, NR1H3, RXRG, RXRA, PPARD, MEF2B, MEF2C, CREB1); Inhibitors of preadipocyte to adipocyte transition (WNT5B, WNT1, DLK1, GATA2, NDN, WNT10B, GATA3, GATA4); Fully differentiated adipocyte markers (LPL, UCP1, PLIN1, FAS, LIPE, SLC2A4, GTF3A, PPARGC1A); Growth factors / hormones (NR3C1, IGF1, INS, PRLR, B9D2 (TGFB1), GH1); Insulin action genes (IRS1, IRS2, IRS4, IRS3P); Possible lipodystrophy genes (LPIN2, LMNA, ZMPSTE24, AGPAT2, BSCL2, LPIN3, LPIN1); Adipocyte secretory products (AGT, ADIPOQ, SPOCK (SPOCK1), PNPLA3, PLIN2, ARHGAP45 (CFD), NAMPT, TNF, LEP, IL6, RETN); BMP1; FOXO1; CNTFR; NECAB3 (E2F1); STAT1; LIF; BMP2; FOXC2; LIFR; E2F4; STAT2; MIF; BMP3; IL6ST; RBL1; STAT3; MIXL1; GDF10; OSM; RBL2; STAT5A; CDKN1A; SOCS1; BMP4; CTNNB1; RB1; STAT5B; SERPINE1; SOCS3; SMAD3; STAT6; PTGIS; TRIB3; KLF5; ASIP; DVL1; HIF1A; SCD; KLF6; DDIT3; HNF1A; CELF1; SP1; KLF7; NCOA2; FRZB; TWIST1; GADD45A; KLF15; FZD1; AHR; CYP26A1; SFRP4; GADD45B; C10orf70 (CISD1); CYP26B1; HMGA1; EGR2; WWTR1; PCK1; ID3; EBF1; PCK2; EPAS1

Members (130): STAT5A, LPIN2, DDIT3, WNT5B, RORA, NR3C1, FOXO1, MIXL1, DVL1, SOCS1, KLF6, BMP4, IRS1, OSM, ID3, AGT, KLF7, PPARG, KLF15, IGF1, ADIPOQ, RARA, NR2F1, SPOCK1, ASIP, WNT1, INS, STAT2, SOCS3, STAT5B, EBF1, CNTFR, FOXC2, GDF10, MEF2D, CTNNB1, PTGIS, PNPLA3, PRLR, IRS2, LPL, SFRP4, PLIN2, HNF1A, NCOR2, SP1, CEBPB, HIF1A, BMP2, LMNA, NCOR1, CISD1, DLK1, SREBF1, HMGA1, PCK2, GATA2, MIF, MEF2A, NCOA1, NRIP1, EGR2, RBL1, AHR, CFD, CEBPD, UCP1, PLIN1, WWTR1, MBNL1, FZD1, ZMPSTE24, NDN, PPARA, TWIST1, GADD45B, AGPAT2, BSCL2, GADD45A, PCK1, NAMPT, SERPINE1, BMP1, NCOA2, FAS, E2F1, TNF, TRIB3, CEBPA, WNT10B, GATA3, RBL2, TGFB1, STAT6, LIPE, SMAD3, SLC2A4, CYP26B1, NR1H3, RB1, GTF3A, RXRG, PPARGC1A, LPIN3, LIF, EPAS1, LPIN1, IRS4, STAT3, FRZB, GATA4, RXRA, LIFR, KLF5, LEP, PPARD, IL6ST, MEF2B, GH1, CELF1, BMP3, CYP26A1, IL6, CDKN1A, MEF2C, RETN, CREB1, SCD, STAT1, E2F4

This is the pathway: Adipogenesis
Organism: Canis familiaris. WikiPathways WP236.
This pathway was inferred from Homo sapiens pathway WP236.gpml (WP236_r140857) with a 96.0% conversion rate.
Classified as: signaling pathway pertinent to development; fat cell; preadipocyte

The different classess of factors involved in adipogenesis are shown. Adipogenesis is the process by which fat cells differentiate from preadipocytes to adipocytes (fat cells). Adipose tissue, composed of white and brown adipose tissue, is composed of adipocytes. This pathway is primarily studied to understand factors that contribute to obesity and diabetes. Transcriptional and hormonal regulators of adipocyte formation are indicated.

Proteins on this pathway have targeted assays available via the CPTAC Assay Portal

Diagram labels: Preadipocyte; Differentiated adipocyte; Miscellaneous factors
References:
- Rosen ED et al. (2000) Molecular regulation of adipogenesis. Annu Rev Cell Dev Biol. PMID 11031233